A KEGG organism pathway
Organism: Roseivivax sp. THAF197b (Prokaryotes > Bacteria > Alphaproteobacteria > Roseivivax)
Projected from a reference pathway through KEGG orthologs, so not all of it need apply to this organism.

Reaction sequence 1 (genes listed for only part of it):
1) Pyruvate => (R)-2-Methylmalate. Reaction R07399. No gene is listed for this step.
2) (R)-2-Methylmalate <=> 2-Methylmaleate. (R)-2-Methylmalate <=> 2-Methylmaleate + H2O (R03896, EC 4.2.1.35). Catalysed by 3-isopropylmalate/(R)-2-methylmalate dehydratase large subunit: leuC1 (FIV09_03240), leuC2 (FIV09_17385); 3-isopropylmalate/(R)-2-methylmalate dehydratase small subunit: leuD1 (FIV09_03245), leuD2 (FIV09_17380).
3) 2-Methylmaleate <=> D-erythro-3-Methylmalate. 2-Methylmaleate + H2O <=> D-erythro-3-Methylmalate (R03898, EC 4.2.1.35). Catalysed by 3-isopropylmalate/(R)-2-methylmalate dehydratase large subunit: leuC1, leuC2; 3-isopropylmalate/(R)-2-methylmalate dehydratase small subunit: leuD1, leuD2.
4) D-erythro-3-Methylmalate <=> 2-Oxobutanoate. 2-Oxobutanoate + CO2 + NADH + H+ <=> D-erythro-3-Methylmalate + NAD+ (R00994, EC 1.1.1.85). Catalysed by 3-isopropylmalate dehydrogenase: leuB (FIV09_17365).

Further reactions:
* Pyruvate => (S)-2-Acetolactate. (S)-2-Acetolactate + CO2 <=> 2 Pyruvate (R00226, EC 2.2.1.6). Catalysed by acetolactate synthase I/II/III large subunit: ilvI (FIV09_11180), alsS (FIV09_11665), mdlC2 (FIV09_18945); acetolactate synthase I/III small subunit: ilvH (FIV09_11185).
* Propanoyl-CoA + Glyoxylate <=> L-erythro-3-Methylmalyl-CoA (R00934, EC 4.1.3.24). Catalysed by malyl-CoA/(S)-citramalyl-CoA lyase: mcl2 (FIV09_13785).
* L-erythro-3-Methylmalyl-CoA <=> 2-Methylfumaryl-CoA. L-erythro-3-Methylmalyl-CoA <=> 2-Methylfumaryl-CoA + H2O (R05076, EC 4.2.1.148). Catalysed by 2-methylfumaryl-CoA hydratase: FIV09_01395.
* Itaconate <=> Itaconyl-CoA. ATP + Itaconate + CoA <=> ADP + Orthophosphate + Itaconyl-CoA (R02404, EC 6.2.1.5). Catalysed by succinyl-CoA synthetase alpha subunit: sucD (FIV09_01340); succinyl-CoA synthetase beta subunit: sucC (FIV09_01350).
* Itaconyl-CoA <=> Itaconate. Succinyl-CoA + Itaconate <=> Succinate + Itaconyl-CoA (R02407, EC 2.8.3.-). Catalysed by itaconate CoA-transferase: frc7 (FIV09_12935).
* (3S)-Citramalyl-CoA <=> Pyruvate. (3S)-Citramalyl-CoA <=> Acetyl-CoA + Pyruvate (R00237, EC 4.1.3.25). Catalysed by malyl-CoA/(S)-citramalyl-CoA lyase: mcl2.
* (S)-2-Methylmalate <=> (3S)-Citramalyl-CoA. Succinyl-CoA + (S)-2-Methylmalate <=> Succinate + (3S)-Citramalyl-CoA (R03154, EC 2.8.3.22). Catalysed by itaconate CoA-transferase: frc7.

Compounds on the reference map, across all species:
Pyruvate; Acetyl-CoA; L-Glutamate; 2-Oxoglutarate; Acetate; Glyoxylate; Propanoyl-CoA; 2-Oxobutanoate; cis-Aconitate; Itaconate; Itaconyl-CoA; 4-Methylene-L-glutamate; (R)-Acetoin; (3S)-Citramalyl-CoA; 4-Methylene-L-glutamine; Mesaconate; 2-Methylmaleate; trans-Aconitate; (R)-2-Methylmalate; (S)-2-Methylmalate; 2-Hydroxyglutarate; Propanoyl phosphate; L-threo-3-Methylaspartate; (S)-2-Acetolactate; L-erythro-3-Methylmalyl-CoA; 2-Methylfumaryl-CoA; L-threo-3-Methylmalate; Methyloxaloacetate; D-threo-3-Methylmalate; D-erythro-3-Methylmalate; Parapyruvate; 4-Hydroxy-4-methylglutamate; 4-Methylene-2-oxoglutarate; 4-Methyl-L-glutamate; 2-Hydroxyparaconate

This pathway is C5-Branched dibasic acid metabolism - Roseivivax sp. THAF197b.
KEGG pathway rot00660
Class: Metabolism > Carbohydrate metabolism

Related pathways:
* Glycolysis / Gluconeogenesis; Citrate cycle (TCA cycle); Alanine, aspartate and glutamate metabolism; Valine, leucine and isoleucine biosynthesis; Pyruvate metabolism; Propanoate metabolism; Nicotinate and nicotinamide metabolism
